Organism: Athalassotoga saccharophila NAS-01, genome GCF_009936215.1 (Thermotogota); 8 of 11 orthologous groups of one pathway present.

- Gdh, Glucose 1-dehydrogenase (COG1063; EC 1.1.1.47): ATHSA_RS05680 (WP_197739114.1, 350 aa), ATHSA_RS06525 (WP_161848319.1, 343 aa)
  (1) D-glucose + NADP(+) = D-glucono-1,5-lactone + NADPH + H(+). (2) D-glucose + NAD(+) = D-glucono-1,5-lactone + NADH + H(+)
- Gnl, Gluconolactonase (COG3386; EC 3.1.1.17): ATHSA_RS01330 (WP_197739186.1, 294 aa)
  D-glucono-1,5-lactone + H2O = D-gluconate + H(+)
- GntF, Gluconate kinase (COG1070; EC 2.7.1.12): ATHSA_RS00575 (WP_161847256.1, 472 aa), ATHSA_RS00835 (WP_161847303.1, 485 aa), ATHSA_RS01180 (WP_161847367.1, 472 aa), ATHSA_RS01945 (WP_161847506.1, 496 aa), ATHSA_RS08285 (WP_161848634.1, 512 aa), ATHSA_RS08570 (WP_161848685.1, 519 aa)
  D-gluconate + ATP = 6-phospho-D-gluconate + ADP + H(+)
- Gad, Gluconate dehydratase (COG4948; EC 4.2.1.39): ATHSA_RS09125 (WP_197739166.1, 345 aa)
  D-gluconate = 2-dehydro-3-deoxy-D-gluconate + H2O
- CutA, Glyceraldehyde dehydrogenase large chain (COG1529; EC 1.2.99.8): ATHSA_RS01400 (WP_161847408.1, 773 aa), ATHSA_RS02845 (WP_197739212.1, 768 aa)
  D-glyceraldehyde + A + H2O = (R)-glycerate + AH2 + H(+)
- CutB, Glyceraldehyde dehydrogenase medium chain (COG1319; EC 1.2.99.8): ATHSA_RS01390 (WP_161847406.1, 269 aa), ATHSA_RS08785 (WP_161848720.1, 276 aa)
  D-glyceraldehyde + A + H2O = (R)-glycerate + AH2 + H(+)
- CutC, Glyceraldehyde dehydrogenase small chain (COG2080; EC 1.2.99.8): ATHSA_RS01395 (WP_161847407.1, 154 aa), ATHSA_RS08795 (WP_161848722.1, 150 aa)
  D-glyceraldehyde + A + H2O = (R)-glycerate + AH2 + H(+)
- GckA, Glycerate 2-kinase (COG2379; EC 2.7.1.165): ATHSA_RS01265 (WP_161847384.1, 395 aa)
  (R)-glycerate + ATP = (2R)-2-phosphoglycerate + ADP + H(+)
Not found in this genome: Gld (COG2303), GntK (COG3265), GarK (COG1929)

Pathway or system: Non-phosphorylated Entner-Doudoroff pathway.
